MapMan bin: Photosynthesis > photophosphorylation > chlororespiration > NADH dehydrogenase-like (NDH) complex > subcomplex A > component NdhK
Species: Lonicera japonica
Database: MapMan bin assignment (PLAZA 5.0)
Identifier: 1.1.8.1.2.4
Parent bin: Photosynthesis > photophosphorylation > chlororespiration > NADH dehydrogenase-like (NDH) complex > subcomplex A

Genes assigned to this bin (2):
- Lj2C1237T30
- Lj2C1239T8
